beta-Alanine metabolism - Diaphorina citri (Asian citrus psyllid)
KEGG pathway dci00410
Organism: Diaphorina citri (Asian citrus psyllid) (Eukaryotes > Animals > Insects > other Insecta)
Projected from a reference pathway through KEGG orthologs, so not all of it need apply to this organism.
Class: Metabolism > Metabolism of other amino acids

## Pyrimidine degradation, uracil => beta-alanine, thymine => 3-aminoisobutanoate (module M00046, complete in this genome)
(1) Uracil <=> 5,6-Dihydrouracil. 5,6-Dihydrouracil + NADP+ <=> Uracil + NADPH + H+ (R00978, EC 1.3.1.2). Catalysed by dihydropyrimidine dehydrogenase (NADP+): su(r) (103509433).
(2) 5,6-Dihydrouracil <=> 3-Ureidopropionate. 5,6-Dihydrouracil + H2O <=> 3-Ureidopropionate (R02269, EC 3.5.2.2). Catalysed by dihydropyrimidinase: 103508898, 103509550.
(3) 3-Ureidopropionate <=> beta-Alanine. 3-Ureidopropionate + H2O <=> beta-Alanine + CO2 + Ammonia (R00905, EC 3.5.1.6). Catalysed by beta-ureidopropionase: 103505681.
(4) New starting compound: Thymine => (R)-5,6-Dihydrothymine. (R)-5,6-Dihydrothymine + NADP+ <=> Thymine + NADPH + H+ (R01415, EC 1.3.1.2). Catalysed by dihydropyrimidine dehydrogenase (NADP+): su(r).
(5) (R)-5,6-Dihydrothymine => (R)-3-Ureidoisobutyrate. (R)-5,6-Dihydrothymine + H2O <=> (R)-3-Ureidoisobutyrate (R03055, EC 3.5.2.2). Catalysed by dihydropyrimidinase: 103508898, 103509550.
(6) (R)-3-Ureidoisobutyrate => (R)-3-Amino-2-methylpropanoate. (R)-3-Ureidoisobutyrate + H2O <=> (R)-3-Amino-2-methylpropanoate + CO2 + Ammonia (R04666, EC 3.5.1.6). Catalysed by beta-ureidopropionase: 103505681.

## Malonate semialdehyde pathway, propanoyl-CoA => acetyl-CoA (module M00013, partly present)
(1) Propanoyl-CoA <=> Propenoyl-CoA. Electron-transferring flavoprotein + Propanoyl-CoA <=> Reduced electron-transferring flavoprotein + Propenoyl-CoA (R04432, EC 1.3.8.1). Catalysed by butyryl-CoA dehydrogenase: 103511969, 103511985. Alternatively: Propanoyl-CoA + Oxygen <=> Propenoyl-CoA + Hydrogen peroxide (R12356, EC 1.3.3.6). Catalysed by acyl-CoA oxidase: 103508993, 103516798, 113471262.
(2) Propenoyl-CoA <=> 3-Hydroxypropionyl-CoA. 3-Hydroxypropionyl-CoA <=> Propenoyl-CoA + H2O (R03045, EC 4.2.1.17). Catalysed by enoyl-CoA hydratase / long-chain 3-hydroxyacyl-CoA dehydrogenase: 103508490.
(3) 3-Hydroxypropionyl-CoA <=> 3-Hydroxypropanoate. 3-Hydroxypropanoate + CoA <=> 3-Hydroxypropionyl-CoA + H2O (R03158, EC 3.1.2.4). Catalysed by 3-hydroxyisobutyryl-CoA hydrolase: 103516123, 103517750.
(4) 3-Hydroxypropanoate <=> 3-Oxopropanoate. Reaction R01608. No gene is listed for this step.
(5) 3-Oxopropanoate => Acetyl-CoA. 3-Oxopropanoate + CoA + NAD+ <=> Acetyl-CoA + CO2 + NADH + H+ (R00705, EC 1.2.1.18, 1.2.1.27). Catalysed by malonate-semialdehyde dehydrogenase (acetylating) / methylmalonate-semialdehyde dehydrogenase: 103509607. Alternatively: 3-Oxopropanoate + CoA + NADP+ <=> Acetyl-CoA + CO2 + NADPH + H+ (R00706, EC 1.2.1.18). Catalysed by malonate-semialdehyde dehydrogenase (acetylating) / methylmalonate-semialdehyde dehydrogenase: 103509607.

## Further reactions
  beta-Alanine <=> 3-Oxopropanoate. beta-Alanine + 2-Oxoglutarate <=> 3-Oxopropanoate + L-Glutamate (R00908, EC 2.6.1.19). Catalysed by 4-aminobutyrate aminotransferase / (S)-3-amino-2-methylpropionate transaminase: 103519294, 113465284.
  Carnosine => beta-Alanine + L-Histidine. Carnosine + H2O <=> beta-Alanine + L-Histidine (R01166, EC 3.4.13.18). Catalysed by cytosolic nonspecific dipeptidase: 103517369, 103517370.
  L-Aspartate => beta-Alanine. L-Aspartate <=> beta-Alanine + CO2 (R00489, EC 4.1.1.11, 4.1.1.15). Catalysed by glutamate decarboxylase: Gad1 (103517870); sulfinoalanine decarboxylase / aspartate 1-decarboxylase: 103508957, black (103510498).
  3-Aminopropanal => beta-Alanine. 3-Aminopropanal + NAD+ + H2O <=> beta-Alanine + NADH + H+ (R00904, EC 1.2.1.3, 1.2.1.5). Catalysed by aldehyde dehydrogenase (NAD+): Aldh (103513271), 103514281; aldehyde dehydrogenase (NAD(P)+): Aldh-III (103519868); aldehyde dehydrogenase family 7 member A1: Aldh7A1 (103507305).
  4-Aminobutyraldehyde => 4-Aminobutanoate. 4-Aminobutyraldehyde + NAD+ + H2O <=> 4-Aminobutanoate + NADH + H+ (R02549, EC 1.2.1.3). Catalysed by aldehyde dehydrogenase (NAD+): Aldh, 103514281; aldehyde dehydrogenase family 7 member A1: Aldh7A1.

## Modules complete in this genome
  Pyrimidine degradation, uracil => beta-alanine, thymine => 3-aminoisobutanoate (M00046)
